IMP biosynthesis via de novo pathway in Hymenobacter actinosclerus

Class: Purine metabolism. Proteins placed by automatic annotation (unreviewed entries).

Sub-pathway: IMP from 5-formamido-1-(5-phospho-D-ribosyl)imidazole-4-carboxamide
Step 1 of 1: IMP cyclohydrolase (EC 3.5.4.10); phosphoribosylaminoimidazolecarboxamide formyltransferase (EC 2.1.2.3). Genes: purH (SAMN04487998_2962, A0A1I0HJC6)
  IMP + H2O = 5-formamido-1-(5-phospho-D-ribosyl)imidazole-4-carboxamide [RHEA:18445]
  (6R)-10-formyltetrahydrofolate + 5-amino-1-(5-phospho-beta-D-ribosyl)imidazole-4-carboxamide = 5-formamido-1-(5-phospho-D-ribosyl)imidazole-4-carboxamide + (6S)-5,6,7,8-tetrahydrofolate [RHEA:22192]

Sub-pathway: N(1)-(5-phospho-D-ribosyl)glycinamide from 5-phospho-alpha-D-ribose 1-diphosphate
Step 1 of 2: amidophosphoribosyltransferase (EC 2.4.2.14). Genes: purF (SAMN04487998_0312, A0A1H9ZFZ8)
  5-phospho-beta-D-ribosylamine + L-glutamate + diphosphate = 5-phospho-alpha-D-ribose 1-diphosphate + L-glutamine + H2O [RHEA:14905]
Step 2 of 2: phosphoribosylamine--glycine ligase (EC 6.3.4.13). Genes: purD (SAMN04487998_0310, A0A1H9ZFT3)
  5-phospho-beta-D-ribosylamine + glycine + ATP = N(1)-(5-phospho-beta-D-ribosyl)glycinamide + ADP + phosphate + H(+) [RHEA:17453]

Sub-pathway: N(2)-formyl-N(1)-(5-phospho-D-ribosyl)glycinamide from N(1)-(5-phospho-D-ribosyl)glycinamide (10-formyl THF route)
Step 1 of 1: phosphoribosylglycinamide formyltransferase 1 (EC 2.1.2.2). Genes: purN (SAMN04487998_0311, A0A1H9ZFI1)
  N(1)-(5-phospho-beta-D-ribosyl)glycinamide + (6R)-10-formyltetrahydrofolate = N(2)-formyl-N(1)-(5-phospho-beta-D-ribosyl)glycinamide + (6S)-5,6,7,8-tetrahydrofolate + H(+) [RHEA:15053]

Sub-pathway: 5-amino-1-(5-phospho-D-ribosyl)imidazole from N(2)-formyl-N(1)-(5-phospho-D-ribosyl)glycinamide
Step 1 of 2: phosphoribosylformylglycinamidine synthase (EC 6.3.5.3). Genes: purL (SAMN04487998_0306, A0A1H9ZFA9)
  N(2)-formyl-N(1)-(5-phospho-beta-D-ribosyl)glycinamide + L-glutamine + ATP + H2O = 2-formamido-N(1)-(5-O-phospho-beta-D-ribosyl)acetamidine + L-glutamate + ADP + phosphate + H(+) [RHEA:17129]
Step 2 of 2: phosphoribosylformylglycinamidine cyclo-ligase (EC 6.3.3.1). Genes: SAMN04487998_0313 (A0A1H9ZG57)
  2-formamido-N(1)-(5-O-phospho-beta-D-ribosyl)acetamidine + ATP = 5-amino-1-(5-phospho-beta-D-ribosyl)imidazole + ADP + phosphate + H(+) [RHEA:23032]

Sub-pathway: 5-amino-1-(5-phospho-D-ribosyl)imidazole-4-carboxylate from 5-amino-1-(5-phospho-D-ribosyl)imidazole (N5-CAIR route)
Step 1 of 2: 5-(carboxyamino)imidazole ribonucleotide synthase (EC 6.3.4.18). Genes: purK (SAMN04487998_1628, A0A1I0E178)
  5-amino-1-(5-phospho-beta-D-ribosyl)imidazole + hydrogencarbonate + ATP = 5-carboxyamino-1-(5-phospho-D-ribosyl)imidazole + ADP + phosphate + 2 H(+) [RHEA:19317]
Step 2 of 2: 5-(carboxyamino)imidazole ribonucleotide mutase (EC 5.4.99.18). Genes: purE (SAMN04487998_1627, A0A1I0E157)
  5-carboxyamino-1-(5-phospho-D-ribosyl)imidazole + H(+) = 5-amino-1-(5-phospho-D-ribosyl)imidazole-4-carboxylate [RHEA:13193]

Sub-pathway: 5-amino-1-(5-phospho-D-ribosyl)imidazole-4-carboxamide from 5-amino-1-(5-phospho-D-ribosyl)imidazole-4-carboxylate
Step 1 of 2: phosphoribosylaminoimidazolesuccinocarboxamide synthase (EC 6.3.2.6). Genes: purC (SAMN04487998_0308, A0A1H9ZGZ9)
  5-amino-1-(5-phospho-D-ribosyl)imidazole-4-carboxylate + L-aspartate + ATP = (2S)-2-[5-amino-1-(5-phospho-beta-D-ribosyl)imidazole-4-carboxamido]succinate + ADP + phosphate + 2 H(+) [RHEA:22628]
Step 2 of 2: adenylosuccinate lyase (EC 4.3.2.2). Genes: SAMN04487998_2352 (A0A1I0FRI4)
  N(6)-(1,2-dicarboxyethyl)-AMP = fumarate + AMP [RHEA:16853]
  (2S)-2-[5-amino-1-(5-phospho-beta-D-ribosyl)imidazole-4-carboxamido]succinate = 5-amino-1-(5-phospho-beta-D-ribosyl)imidazole-4-carboxamide + fumarate [RHEA:23920]

Sub-pathway: formate from 10-formyl-5,6,7,8-tetrahydrofolate
Step 1 of 1: formyltetrahydrofolate deformylase (EC 3.5.1.10). Genes: purU (SAMN04487998_1051, A0A1I0BH32)
  (6R)-10-formyltetrahydrofolate + H2O = (6S)-5,6,7,8-tetrahydrofolate + formate + H(+) [RHEA:19833]
